23S rRNA modification in Natronosalvus vescus CGA3

Genome GCF_023973145.1 (Euryarchaeota); 1 of 12 orthologous groups present.

- RlmE, 23S rRNA U2552 (ribose-2'-O)-methylase RlmE/FtsJ (COG0293; EC 2.1.1.166): NGM68_RS08740 (WP_252701253.1, 259 aa)
Not found in this genome: RlmF (COG3129), RlmH (COG1576), RlmJ (COG2961), RlmK (COG1092), RlmL (COG0116), RlmM (COG2933), RlmN (COG0820), RlhA (COG0826), RluA (COG0564), MrnC (COG1939), YhaM (COG3481)
